A KEGG organism pathway
Organism: Aeropyrum camini (Prokaryotes > Archaea > Thermoproteota > Aeropyrum)
Projected from a reference pathway through KEGG orthologs, so not all of it need apply to this organism.
Only part of this genome's gene assignments is listed here.

[Reactions]
* Catechol => 2-Hydroxymuconate semialdehyde. Catechol + Oxygen <=> 2-Hydroxymuconate semialdehyde (R00816, EC 1.13.11.2). Catalysed by catechol 2,3-dioxygenase: ACAM_1586.
* Acetoacetyl-CoA => Acetyl-CoA. 2 Acetyl-CoA <=> CoA + Acetoacetyl-CoA (R00238, EC 2.3.1.9). Catalysed by acetyl-CoA C-acetyltransferase: ACAM_0606, ACAM_1319, ACAM_1496, ACAM_1497.
* 3-Sulfocatechol => 2-Hydroxymuconate. 3-Sulfocatechol + Oxygen + H2O <=> 2-Hydroxymuconate + Sulfite (R07795, EC 1.13.11.2). Catalysed by catechol 2,3-dioxygenase: ACAM_1586.

Name of this pathway: Benzoate degradation - Aeropyrum camini
KEGG pathway acj00362
Class: Metabolism > Xenobiotics biodegradation and metabolism
